(R)-pantothenate biosynthesis in Naematelia encephala

Class: Cofactor biosynthesis. Proteins placed by automatic annotation (unreviewed entries).

Sub-pathway: (R)-pantoate from 3-methyl-2-oxobutanoate
Step 1 of 2: 3-methyl-2-oxobutanoate hydroxymethyltransferase (EC 2.1.2.11). Genes: BCR39DRAFT_593543 (A0A1Y2B8J1)
  (6R)-5,10-methylene-5,6,7,8-tetrahydrofolate + 3-methyl-2-oxobutanoate + H2O = 2-dehydropantoate + (6S)-5,6,7,8-tetrahydrofolate [RHEA:11824]

Sub-pathway: (R)-pantothenate from (R)-pantoate and beta-alanine
Step 1 of 1: pantoate--beta-alanine ligase (AMP-forming) (EC 6.3.2.1). Genes: BCR39DRAFT_544304 (A0A1Y2AS79)
  (R)-pantoate + beta-alanine + ATP = (R)-pantothenate + AMP + diphosphate + H(+) [RHEA:10912]
